A KEGG organism pathway
Organism: Phycobium rhodophyticola (Prokaryotes > Bacteria > Alphaproteobacteria > Phycobium)
The steps and any description are KEGG's general ones. This genome's genes are matched to them by orthology.
Only part of this genome's gene assignments is listed here.

Reactions:
  Pyruvate => (S)-2-Acetolactate. (S)-2-Acetolactate + CO2 <=> 2 Pyruvate (R00226, EC 2.2.1.6). Catalysed by acetolactate synthase I/III small subunit: ilvN (N4R57_07445).
  Poly-beta-hydroxybutyrate <=> (R)-3-((R)-3-Hydroxybutanoyloxy)butanoate. Poly-beta-hydroxybutyrate + H2O <=> Poly[(R)-3-hydroxybutanoate]x + (R)-3-((R)-3-Hydroxybutanoyloxy)butanoate (R05118, EC 3.1.1.75). Catalysed by poly(3-hydroxybutyrate) depolymerase: phaZ (N4R57_06810).

The pathway described above: Butanoate metabolism - Phycobium rhodophyticola
KEGG pathway prhd00650
Class: Metabolism > Carbohydrate metabolism
